Pathway: Lysine biosynthesis - Tarenaya hassleriana (spider flower)
KEGG pathway thj00300
Organism: Tarenaya hassleriana (spider flower) (Eukaryotes > Plants > Eudicots > Caper family)
The steps and any description are KEGG's general ones. This genome's genes are matched to them by orthology.
Class: Metabolism > Amino acid metabolism

Lysine biosynthesis, DAP aminotransferase pathway, aspartate => lysine (module M00527, complete in this genome):
1) L-Aspartate => 4-Phospho-L-aspartate. ATP + L-Aspartate <=> ADP + 4-Phospho-L-aspartate (R00480, EC 2.7.2.4). Catalysed by aspartate kinase: 104807352, 104825579; bifunctional aspartokinase / homoserine dehydrogenase 1: 104812709, 104812911.
2) 4-Phospho-L-aspartate => L-Aspartate 4-semialdehyde. L-Aspartate 4-semialdehyde + Orthophosphate + NADP+ <=> 4-Phospho-L-aspartate + NADPH + H+ (R02291, EC 1.2.1.11). Catalysed by aspartate-semialdehyde dehydrogenase: 104805088, 104824123.
3) L-Aspartate 4-semialdehyde => (2S,4S)-4-Hydroxy-2,3,4,5-tetrahydrodipicolinate. L-Aspartate 4-semialdehyde + Pyruvate <=> (2S,4S)-4-Hydroxy-2,3,4,5-tetrahydrodipicolinate + H2O (R10147, EC 4.3.3.7). Catalysed by 4-hydroxy-tetrahydrodipicolinate synthase: 104801992, 104817253.
4) (2S,4S)-4-Hydroxy-2,3,4,5-tetrahydrodipicolinate => 2,3,4,5-Tetrahydrodipicolinate. 2,3,4,5-Tetrahydrodipicolinate + NAD+ + H2O <=> (2S,4S)-4-Hydroxy-2,3,4,5-tetrahydrodipicolinate + NADH + H+ (R04198, EC 1.17.1.8). Catalysed by 4-hydroxy-tetrahydrodipicolinate reductase: 104804380. Alternatively: 2,3,4,5-Tetrahydrodipicolinate + NADP+ + H2O <=> (2S,4S)-4-Hydroxy-2,3,4,5-tetrahydrodipicolinate + NADPH + H+ (R04199, EC 1.17.1.8). Catalysed by 4-hydroxy-tetrahydrodipicolinate reductase: 104804380.
5) 2,3,4,5-Tetrahydrodipicolinate <=> LL-2,6-Diaminoheptanedioate. LL-2,6-Diaminoheptanedioate + 2-Oxoglutarate <=> 2,3,4,5-Tetrahydrodipicolinate + L-Glutamate + H2O (R07613, EC 2.6.1.83). Catalysed by LL-diaminopimelate aminotransferase: 104807195, 104819500.
6) LL-2,6-Diaminoheptanedioate <=> meso-2,6-Diaminoheptanedioate (R02735, EC 5.1.1.7). Catalysed by diaminopimelate epimerase: 104806587.
7) meso-2,6-Diaminoheptanedioate => L-Lysine. meso-2,6-Diaminoheptanedioate <=> L-Lysine + CO2 (R00451, EC 4.1.1.20). Catalysed by diaminopimelate decarboxylase: 104799162, 104824640.

Further reactions:
L-Homoserine <=> L-Aspartate 4-semialdehyde. L-Homoserine + NAD+ <=> L-Aspartate 4-semialdehyde + NADH + H+ (R01773, EC 1.1.1.3). Catalysed by bifunctional aspartokinase / homoserine dehydrogenase 1: 104812709, 104812911.
L-Homoserine <=> L-Aspartate 4-semialdehyde. L-Homoserine + NADP+ <=> L-Aspartate 4-semialdehyde + NADPH + H+ (R01775, EC 1.1.1.3). Catalysed by bifunctional aspartokinase / homoserine dehydrogenase 1: 104812709, 104812911.

Modules complete in this genome:
Lysine biosynthesis, DAP aminotransferase pathway, aspartate => lysine (M00527)
